pyrimidine ribonucleotides interconversion

Organism: Zea mays B97
Source: MaizeGDB_E2P2_B97 E2P2 pathway table (computationally predicted pathway/genome database)

Reaction steps:
1. 2 H2O + UTP => 2 H+ + 2 phosphate + UMP (EC 3.6.1.5; RXN-12199)
   enzyme: apyrase, encoded by Zm00018ab016500, Zm00018ab024810, Zm00018ab043390, Zm00018ab114480, Zm00018ab115660, Zm00018ab161790, Zm00018ab173890, Zm00018ab188710, Zm00018ab203390, Zm00018ab205420, Zm00018ab227510, Zm00018ab246400, Zm00018ab303880, Zm00018ab339510, Zm00018ab346780, Zm00018ab410290, Zm00018ab424540, Zm00018ab434940
   follows step 5
2. UDP + H2O => phosphate + UMP + H+ (EC 3.6.1.6; RXN-12197)
   no enzyme is linked to this step in the database
   follows step 3
3. ATP + UMP => ADP + UDP (EC 2.7.4.22, 2.7.4.14; RXN-12002)
   enzyme: UMP kinase, encoded by Zm00018ab086370, Zm00018ab144780, Zm00018ab267880, Zm00018ab380170
   follows step 1
4. H2O + UTP => H+ + phosphate + UDP (EC 3.6.1.15; RXN-12196)
   enzyme: nucleoside-triphosphate phosphatase, encoded by Zm00018ab002600, Zm00018ab043390, Zm00018ab186830, Zm00018ab410290
   follows step 5
5. ATP + UDP => ADP + UTP (EC 2.7.4.6; UDPKIN-RXN)
   enzyme: nucleoside-diphosphate kinase, encoded by Zm00018ab024910, Zm00018ab189370, Zm00018ab311950, Zm00018ab337590, Zm00018ab362490, Zm00018ab429620, Zm00018ab441820
   follows step 3
6. ATP + UTP + L-glutamine + H2O => 2 H+ + ADP + phosphate + CTP + L-glutamate (EC 6.3.4.2; CTPSYN-RXN)
   enzyme: CTP synthase (glutamine hydrolyzing), encoded by Zm00018ab141630, Zm00018ab163470, Zm00018ab167520, Zm00018ab301620, Zm00018ab310550, Zm00018ab361150, Zm00018ab376010, Zm00018ab377020
7. H2O + CTP => H+ + phosphate + CDP (EC 3.6.1.15; RXN-12195)
   enzyme: nucleoside-triphosphate phosphatase, encoded by Zm00018ab002600, Zm00018ab043390, Zm00018ab186830, Zm00018ab410290
8. ADP + CTP => ATP + CDP (EC 2.7.4.6; CDPKIN-RXN)
   enzyme: nucleoside-diphosphate kinase, encoded by Zm00018ab024910, Zm00018ab189370, Zm00018ab311950, Zm00018ab337590, Zm00018ab362490, Zm00018ab429620, Zm00018ab441820
   follows step 6
9. CDP + H2O => phosphate + CMP + H+ (EC 3.6.1.6; RXN-12198)
   enzyme: nucleoside diphosphate phosphatase, encoded by Zm00018ab019340, Zm00018ab043390, Zm00018ab303880, Zm00018ab410290
   follows step 7, 11
10. 2 H2O + CTP => 2 H+ + 2 phosphate + CMP (EC 3.6.1.5; RXN-12200)
   enzyme: apyrase, encoded by Zm00018ab016500, Zm00018ab024810, Zm00018ab043390, Zm00018ab114480, Zm00018ab115660, Zm00018ab161790, Zm00018ab173890, Zm00018ab188710, Zm00018ab203390, Zm00018ab205420, Zm00018ab227510, Zm00018ab246400, Zm00018ab303880, Zm00018ab339510, Zm00018ab346780, Zm00018ab410290, Zm00018ab424540, Zm00018ab434940
   follows step 6
11. ATP + CMP <=> ADP + CDP (EC 2.7.4.14, 2.7.4.25; RXN-11832)
   enzyme: UMP/CMP kinase, encoded by Zm00018ab200620, Zm00018ab267880, Zm00018ab281800, Zm00018ab439390
   follows step 9

Genes (43): Zm00018ab016500, Zm00018ab024810, Zm00018ab043390, Zm00018ab114480, Zm00018ab115660, Zm00018ab161790, Zm00018ab173890, Zm00018ab188710, Zm00018ab203390, Zm00018ab205420, Zm00018ab227510, Zm00018ab246400, Zm00018ab303880, Zm00018ab339510, Zm00018ab346780, Zm00018ab410290, Zm00018ab424540, Zm00018ab434940, Zm00018ab086370, Zm00018ab144780, Zm00018ab267880, Zm00018ab380170, Zm00018ab002600, Zm00018ab186830, Zm00018ab024910, Zm00018ab189370, Zm00018ab311950, Zm00018ab337590, Zm00018ab362490, Zm00018ab429620, Zm00018ab441820, Zm00018ab141630, Zm00018ab163470, Zm00018ab167520, Zm00018ab301620, Zm00018ab310550, Zm00018ab361150, Zm00018ab376010, Zm00018ab377020, Zm00018ab019340, Zm00018ab200620, Zm00018ab281800, Zm00018ab439390

Identifier: PWY-5687
Synonyms: pyrimidine biosynthesis
Pathway class: Pyrimidine Nucleotide Biosynthesis
Linked pathways: UMP -> UMP biosynthesis I

Summary (from the reference record of this pathway):
General Background Pyrimidine and purine nucleotides represent fundamental compounds central to both primary metabolism and many aspects of secondary plant metabolism. Involved in many cellular processes, pyrimidines are considered of vital importance for growth, development and reproduction [PMID 16669783, 9576794]. The de novo biosynthesis of pyrimidine ribonucleotides gives rise to uridine-5'-phosphate (UMP) from which all other pyrimidines within the cell are derived. Further phosphotransfer and nucleotide modification reactions (illustrated in this pathway) convert the monophosphate to diphosphate and triphosphate nucleotides. UDP is of special importance as it serves as a glycosyl carrier in a plethora of reactions involved in many primary and secondary metabolism pathways. About This Pathway The pyrimidine nucleotide metabolism enclosing phosphotransfer and nucleotide modification routes appears to connect to a network of interacting metabolic pathways involved in growth and development which is not well understood [PMID 15561724]. The first enzyme of the pathway, uridylate kinase, catalyzes the phosphorylation of UMP to form UDP. The enzyme from plants catalyzes both the formation of UDP and CDP from their corresponding monophosphates, and was thus named UMP/CMP kinase [PMID 15604701]. The conserved glycine-rich sequence GGPG(S/A)GK, a hallmark for all eukaryotic monophosphokinases [PMID 17143579], has been found of significant importance for ATP binding and enzyme catalysis [PMID 1303803]. The next enzyme in the pathway, nucleoside diphosphate kinase (NDK), catalyzes a reaction in which the terminal phosphate of a nucleoside-triphosphate is transferred to a nucleoside-diphosphate - in this case, the transfer of a phosphate from ATP to UDP, forming UTP. The enzyme has a broad substrate specificity, and is involved in the biosynthesis of several nucleoside-triphosphates, including formation of CTP from CDP. In Arabidopsis thaliana the enzyme is encoded by a small gene family and has been demonstrated to mediate polar auxin transport in plants [PMID 15927941] and interact with other proteins conferring stress tolerance [PMID 12506203]. Interconversion between thymidine and cytidine nucleosides is made possible by the glutamine (or ammonia)-dependnet enzyme CTP synthetase.
